Organism: Medicago truncatula
Source: PlantRegMap
Method: promoter scan with the factor's binding motif, no further support

Genes with the motif in their promoter (679):
Medtr8g099300, Medtr2g063837, Medtr3g061850, Medtr3g005790, Medtr4g088875, Medtr5g017830, Medtr0697s0010, Medtr5g089880, Medtr1g091420, Medtr7g006370, Medtr3g463760, Medtr1g060930, Medtr8g056100, Medtr4g114940, Medtr3g097380, Medtr7g082590, Medtr4g065113, Medtr5g014040, Medtr6g076220, Medtr4g095730, Medtr4g021030, Medtr4g093140, Medtr1g114280, Medtr7g021780, Medtr8g073130,
Medtr5g077080, Medtr7g032370, Medtr4g065610, Medtr1g073190, Medtr7g022750, Medtr7g104250, Medtr4g052790, Medtr0097s0010, Medtr6g017165, Medtr4g077707, Medtr6g464160, Medtr2g042540, Medtr5g043920, Medtr4g116340, Medtr5g042410, Medtr6g009150, Medtr3g110530, Medtr5g023480, Medtr2g086730, Medtr6g013130, Medtr1g086030, Medtr3g086150, Medtr3g462390, Medtr5g042320, Medtr5g459010,
Medtr5g091130, Medtr3g462150, Medtr4g089060, Medtr3g085280, Medtr7g084110, Medtr4g022950, Medtr5g078710, Medtr7g100332, Medtr1g062840, Medtr8g037220, Medtr6g084470, Medtr0136s0020, Medtr4g113960, Medtr4g061190, Medtr4g094488, Medtr1g064710, Medtr5g021030, Medtr8g041650, Medtr0011s0270, Medtr7g060370, Medtr4g108250, Medtr7g085490, Medtr2g046300, Medtr8g072510, Medtr7g060770,
Medtr5g036290, Medtr5g010850, Medtr4g104860, Medtr2g105360, Medtr3g105710, Medtr3g071605, Medtr2g437610, Medtr4g113090, Medtr5g089090, Medtr4g100730, Medtr2g019640, Medtr3g083500, Medtr4g043640, Medtr3g100950, Medtr0009s0390, Medtr1g054570, Medtr7g083730, Medtr5g032870, Medtr4g105070, Medtr5g022880, Medtr8g075195, Medtr5g046430, Medtr4g062330, Medtr6g029420, Medtr0219s0130,
Medtr3g465280, Medtr5g022670, Medtr4g050762, Medtr6g015665, Medtr1g040355, Medtr1g081540, Medtr8g061890, Medtr3g112020, Medtr5g094840, Medtr5g039600, Medtr6g464360, Medtr6g028110, Medtr4g124795, Medtr1g013340, Medtr5g032370, Medtr1g021020, Medtr8g468450, Medtr2g035940, Medtr2g024110, Medtr5g040960, Medtr2g097370, Medtr2g027270, Medtr6g071430, Medtr1g115590, Medtr2g070580,
Medtr7g098550, Medtr5g082310, Medtr6g074880, Medtr2g030030, Medtr7g097200, Medtr2g006350, Medtr5g018510, Medtr8g432470, Medtr3g040770, Medtr4g051745, Medtr6g016295, Medtr1g028490, Medtr7g078710, Medtr7g083330, Medtr1g040845, Medtr2g005730, Medtr3g071510, Medtr8g028920, Medtr4g125460, Medtr3g092670, Medtr7g445460, Medtr7g079030, Medtr4g076370, Medtr3g108670, Medtr6g464570,
Medtr6g033760, Medtr4g118590, Medtr3g045740, Medtr4g081380, Medtr4g070200, Medtr7g090775, Medtr4g021033, Medtr6g045187, Medtr7g012860, Medtr4g083140, Medtr7g015780, Medtr7g114260, Medtr5g036360, Medtr8g067533, Medtr4g031010, Medtr5g009960, Medtr1g012740, Medtr2g008470, Medtr3g448970, Medtr3g080430, Medtr7g105440, Medtr7g013140, Medtr7g016640, Medtr0063s0100, Medtr3g116520,
Medtr6g083980, Medtr5g045520, Medtr1g021230, Medtr3g098970, Medtr7g102990, Medtr3g463480, Medtr5g094370, Medtr3g056320, Medtr5g090690, Medtr1g105020, Medtr7g056257, Medtr7g102510, Medtr0499s0020, Medtr1g022350, Medtr3g106390, Medtr4g130810, Medtr4g025850, Medtr5g018060, Medtr1g068880, Medtr3g030990, Medtr1g492770, Medtr7g013600, Medtr1g027050, Medtr4g033330, Medtr4g451275,
Medtr4g010060, Medtr6g047600, Medtr3g435230, Medtr1g041410, Medtr1g054525, Medtr1g025900, Medtr6g004860, Medtr3g051760, Medtr6g076210, Medtr5g055720, Medtr5g043140, Medtr5g012920, Medtr4g036080, Medtr2g094120, Medtr2g095180, Medtr1g040815, Medtr8g057780, Medtr2g044880, Medtr4g098830, Medtr3g060790, Medtr7g016910, Medtr2g031590, Medtr7g101220, Medtr8g069660, Medtr6g078410,
Medtr3g101210, Medtr4g086440, Medtr0287s0060, Medtr1g056280, Medtr2g012370, Medtr8g028880, Medtr2g080260, Medtr4g126040, Medtr2g016780, Medtr2g059200, Medtr4g014300, Medtr1g012890, Medtr8g012380, Medtr7g032430, Medtr2g043010, Medtr0552s0020, Medtr5g093880, Medtr4g063830, Medtr1g083885, Medtr2g048620, Medtr2g090695, Medtr1g046580, Medtr8g104770, Medtr1g115935, Medtr5g083860,
Medtr2g062350, Medtr1g103700, Medtr8g098445, Medtr1g036690, Medtr7g063170, Medtr5g011210, Medtr2g022550, Medtr4g010720, Medtr2g066980, Medtr8g055880, Medtr8g072340, Medtr5g060990, Medtr8g087130, Medtr8g069925, Medtr1g040785, Medtr3g088250, Medtr7g035290, Medtr8g073730, Medtr2g029230, Medtr4g126080, Medtr2g041510, Medtr8g062550, Medtr0017s0200, Medtr4g085630, Medtr2g023730,
Medtr6g078865, Medtr8g007235, Medtr7g056727, Medtr5g086650, Medtr7g011950, Medtr3g012200, Medtr8g469140, Medtr7g451170, Medtr5g095540, Medtr5g035700, Medtr7g101810, Medtr7g033765, Medtr4g076170, Medtr4g107780, Medtr5g073830, Medtr5g040660, Medtr5g043230, Medtr5g099130, Medtr8g040680, Medtr5g082000, Medtr2g029120, Medtr7g085340, Medtr2g079960, Medtr1g060470, Medtr5g097810,
Medtr7g081340, Medtr7g051230, Medtr4g073060, Medtr1g073010, Medtr8g094590, Medtr3g052270, Medtr3g016240, Medtr3g107810, Medtr8g042440, Medtr7g099830, Medtr4g014750, Medtr5g083150, Medtr3g466430, Medtr4g046870, Medtr2g090520, Medtr3g035730, Medtr4g104980, Medtr1g030570, Medtr0691s0020, Medtr1g096730, Medtr4g074990, Medtr7g034295, Medtr6g077950, Medtr1g024975, Medtr2g063873,
Medtr8g017100, Medtr8g099325, Medtr8g468290, Medtr4g117540, Medtr1g043320, Medtr4g074995, Medtr8g031900, Medtr1g077780, Medtr0100s0150, Medtr6g082730, Medtr3g060270, Medtr2g101390, Medtr3g006670, Medtr2g047818, Medtr6g034655, Medtr5g097910, Medtr8g033000, Medtr1g076930, Medtr3g117280, Medtr6g452670, Medtr5g092440, Medtr1g012010, Medtr1g060940, Medtr4g062340, Medtr4g077713,
Medtr4g036170, Medtr8g096410, Medtr1589s0010, Medtr1g036490, Medtr7g026215, Medtr8g467700, Medtr6g011820, Medtr6g084940, Medtr3g064780, Medtr4g133300, Medtr7g056670, Medtr1g093140, Medtr8g096620, Medtr0019s0040, Medtr5g082290, Medtr4g095630, Medtr5g065140, Medtr7g080230, Medtr1g028280, Medtr7g028435, Medtr7g087140, Medtr1g056550, Medtr1g102590, Medtr4g031150, Medtr4g022650,
Medtr3g107420, Medtr1g055265, Medtr4g008660, Medtr2g056180, Medtr5g095660, Medtr6g022460, Medtr8g088370, Medtr3g408340, Medtr4g031190, Medtr8g032040, Medtr1g107045, Medtr3g098510, Medtr8g074730, Medtr4g051615, Medtr2g009430, Medtr8g079570, Medtr7g063090, Medtr5g025340, Medtr5g028350, Medtr5g069360, Medtr5g074190, Medtr8g014870, Medtr1g041485, Medtr0137s0070, Medtr7g112140,
Medtr6g033465, Medtr8g007520, Medtr1976s0010, Medtr2g083520, Medtr6g464330, Medtr0236s0020, Medtr6g029260, Medtr6g088715, Medtr3g011270, Medtr6g015455, Medtr0020s0130, Medtr7g109320, Medtr7g105660, Medtr1g028360, Medtr1g007450, Medtr4g106410, Medtr7g056243, Medtr5g034450, Medtr4g045730, Medtr8g042330, Medtr8g097100, Medtr2g043040, Medtr1g105405, Medtr5g019165, Medtr8g469150,
Medtr3g106585, Medtr8g040690, Medtr1g027690, Medtr6g081340, Medtr4g113710, Medtr1g026560, Medtr1g095900, Medtr1g009780, Medtr8g016260, Medtr4g015130, Medtr0015s0140, Medtr5g091980, Medtr8g068900, Medtr3g062570, Medtr4g478140, Medtr1g053685, Medtr4g051340, Medtr6g057740, Medtr2g033830, Medtr1g038797, Medtr2g103610, Medtr5g058470, Medtr7g087805, Medtr5g040340, Medtr7g027120,
Medtr4g051705, Medtr5g061560, Medtr4g053520, Medtr2g023500, Medtr5g093460, Medtr6g059810, Medtr7g037795, Medtr1g083290, Medtr4g005730, Medtr8g005060, Medtr5g092250, Medtr0024s0250, Medtr3g462310, Medtr5g070100, Medtr1g019550, Medtr6g004810, Medtr8g075300, Medtr1g041790, Medtr7g086370, Medtr3g037500, Medtr8g090280, Medtr8g099900, Medtr3g064130, Medtr2g065840, Medtr2g073640,
Medtr4g112610, Medtr6g055020, Medtr7g108150, Medtr7g088040, Medtr5g035850, Medtr5g046945, Medtr4g034880, Medtr8g031250, Medtr6g053270, Medtr2g034880, Medtr6g053790, Medtr2g010015, Medtr2g094750, Medtr1g075420, Medtr5g088850, Medtr1g053035, Medtr6g088460, Medtr3g068215, Medtr1g054885, Medtr3g108640, Medtr3g090860, Medtr5g067460, Medtr4g084050, Medtr7g005390, Medtr0057s0130,
Medtr6g018650, Medtr5g098280, Medtr0633s0010, Medtr1g007440, Medtr4g059670, Medtr3g107070, Medtr5g092160, Medtr8g095090, Medtr4g013145, Medtr7g082600, Medtr2g020815, Medtr6g071790, Medtr8g012705, Medtr4g062050, Medtr2g007570, Medtr6g037820, Medtr7g016800, Medtr7g100030, Medtr7g027013, Medtr4g056290, Medtr7g033705, Medtr7g007580, Medtr8g024680, Medtr5g062290, Medtr1g029760,
Medtr1g093300, Medtr7g068110, Medtr0030s0380, Medtr8g468940, Medtr6g071317, Medtr8g030500, Medtr1g057920, Medtr1g071810, Medtr8g080700, Medtr2g016160, Medtr1g034450, Medtr1g054325, Medtr4g037005, Medtr3g464490, Medtr4g128840, Medtr8g009322, Medtr7g088950, Medtr8g028460, Medtr7g076350, Medtr0005s0110, Medtr1062s0010, Medtr1g008310, Medtr5g008250, Medtr4g068280, Medtr8g019730,
Medtr8g012390, Medtr1g102920, Medtr6g034935, Medtr3g102800, Medtr2g103950, Medtr5g004980, Medtr2g008030, Medtr4g114643, Medtr3g089977, Medtr6g444930, Medtr5g007630, Medtr3g435930, Medtr3g057860, Medtr8g052205, Medtr3g108630, Medtr0021s0130, Medtr1g025720, Medtr1g053330, Medtr1g027580, Medtr1g076940, Medtr8g094290, Medtr4g031770, Medtr4g120760, Medtr5g095220, Medtr0428s0040,
Medtr5g060350, Medtr5g031270, Medtr2g460960, Medtr5g047670, Medtr5g088770, Medtr5g037590, Medtr6g053200, Medtr4g018940, Medtr8g104390, Medtr7g055730, Medtr8g010090, Medtr3g040760, Medtr4g070670, Medtr1g058050, Medtr8g035990, Medtr7g009070, Medtr2g085330, Medtr8g042470, Medtr7g117920, Medtr6g004710, Medtr1g032290, Medtr8g078100, Medtr7g111040, Medtr8g032290, Medtr1g031660,
Medtr8g099320, Medtr8g072350, Medtr3g016320, Medtr3g083240, Medtr0221s0060, Medtr1g021010, Medtr5g015850, Medtr1g099850, Medtr2g011270, Medtr0443s0060, Medtr6g470940, Medtr0421s0010, Medtr1g099320, Medtr5g062040, Medtr8g069895, Medtr7g010220, Medtr4g006460, Medtr8g027565, Medtr5g078570, Medtr0595s0020, Medtr6g071985, Medtr0005s0160, Medtr7g065600, Medtr1386s0010, Medtr2g013960,
Medtr5g464750, Medtr7g018420, Medtr8g040910, Medtr5g065130, Medtr2g043370, Medtr7g081280, Medtr4g019300, Medtr7g062790, Medtr1g083750, Medtr5g086040, Medtr6g027790, Medtr5g061460, Medtr5g085705, Medtr6g008140, Medtr1857s0010, Medtr1g054880, Medtr8g027970, Medtr0012s0280, Medtr7g110790, Medtr2g038160, Medtr3g073780, Medtr5g029550, Medtr4g058025, Medtr6g065700, Medtr8g074920,
Medtr3g087230, Medtr6g048290, Medtr3g041760, Medtr2g064810, Medtr1g069105, Medtr8g014240, Medtr6g012640, Medtr1g084740, Medtr3g087910, Medtr8g008660, Medtr7g011560, Medtr1g058540, Medtr5g093220, Medtr7g068940, Medtr4g029320, Medtr4g014240, Medtr8g028280, Medtr8g012400, Medtr6g004700, Medtr0124s0070, Medtr2g059780, Medtr4g093580, Medtr8g032690, Medtr2g038230, Medtr4g033395,
Medtr7g088560, Medtr7g063540, Medtr7g451500, Medtr6g046760

Regulon: Medtr4g094908 targets
